One subsystem of EMBL GEMs Thalassospira lucentensis MCCC 1A00383 DSM 14000, a genome-scale metabolic model of Thalassospira lucentensis MCCC 1A00383 DSM 14000: 9 reactions and 10 genes.
The model file names no subsystems; reactions are grouped by the subsystem or pathway that their identifiers have in BiGG, VMH, KEGG or MetaCyc, so a group may be only a fragment of its pathway.

1. Oxoglutarate dehydrogenase (dihydrolipoamide S-succinyltransferase), EC 2.3.1.61
   CoA + S Succinyldihydrolipoamide -> Succinyl-CoA + Dihydrolipoamide  (cytosol)
   Genes: WP_022731743.1

2. Succinyl-CoA synthetase (ADP-forming), EC 6.2.1.5
   ATP + CoA + Succinate <-> ADP + Phosphate + Succinyl-CoA  (cytosol)
   Genes: WP_022731740.1 and WP_022731741.1

3. Fumarase, EC 4.2.1.2
   Fumarate + H2O <-> L-Malate  (cytosol)
   Genes: WP_022733291.1 or WP_022734076.1

4. Malate dehydrogenase, EC 1.1.1.37
   L-Malate + NAD+ <-> H+ + NADH + Oxaloacetate  (cytosol)
   Genes: WP_022731739.1

5. Citrate synthase, EC 2.3.3.3
   Acetyl-CoA + H2O + Oxaloacetate -> Citrate + CoA + H+  (cytosol)
   Genes: WP_022732234.1 or WP_022732357.1

6. Aconitase, EC 4.2.1.3
   Citrate <-> Isocitrate  (cytosol)
   Genes: WP_022731038.1

7. Aconitase (half-reaction B, Isocitrate hydro-lyase), EC 4.2.1.3
   Cis-Aconitate + H2O <-> Isocitrate  (cytosol)
   Genes: WP_022731038.1

8. Isocitrate dehydrogenase (NADP), EC 1.1.1.42
   Isocitrate + NADP+ <-> 2-Oxoglutarate + CO2 + NADPH  (cytosol)
   Genes: WP_022731949.1

9. Aconitase (half-reaction A, Citrate hydro-lyase), EC 4.2.1.3
   Citrate <-> Cis-Aconitate + H2O  (cytosol)
   Genes: WP_022731038.1

Subsystem: Citric Acid Cycle